Pathway: Carbapenem biosynthesis - Xanthomonas citri subsp. citri 306
KEGG pathway xct00332
Organism: Xanthomonas citri subsp. citri 306 (Prokaryotes > Bacteria > other Gammaproteobacteria > Xanthomonas)
Derived from the reference map by orthology, which does not show that the pathway is active here.
Class: Metabolism > Biosynthesis of other secondary metabolites

[Reactions]
L-Glutamate => L-Glutamyl 5-phosphate. ATP + L-Glutamate <=> ADP + L-Glutamyl 5-phosphate (R00239, EC 2.7.2.11). Catalysed by glutamate 5-kinase: J151_02516.
L-Glutamyl 5-phosphate => L-Glutamate 5-semialdehyde. L-Glutamate 5-semialdehyde + Orthophosphate + NADP+ <=> L-Glutamyl 5-phosphate + NADPH + H+ (R03313, EC 1.2.1.41). Catalysed by glutamate-5-semialdehyde dehydrogenase: J151_02515.
